Aminoacyl-tRNA synthetases in Fluviibacter phosphoraccumulans ICHIAU1

Genome GCF_009938305.1 (Betaproteobacteria); 22 of 26 orthologous groups present.

- AlaS, Alanyl-tRNA synthetase (COG0013; EC 6.1.1.7): ICHIAU1_RS00500 (WP_162049213.1, 874 aa)
  tRNA(Ala) + L-alanine + ATP = L-alanyl-tRNA(Ala) + AMP + diphosphate
- ArgS, Arginyl-tRNA synthetase (COG0018; EC 6.1.1.19): ICHIAU1_RS03230 (WP_162048729.1, 587 aa)
  tRNA(Arg) + L-arginine + ATP = L-arginyl-tRNA(Arg) + AMP + diphosphate
- AspS, Aspartyl-tRNA synthetase (COG0173; EC 6.1.1.12): ICHIAU1_RS04730 (WP_162050579.1, 600 aa)
  tRNA(Asp) + L-aspartate + ATP = L-aspartyl-tRNA(Asp) + AMP + diphosphate
- CysS, Cysteinyl-tRNA synthetase (COG0215; EC 6.1.1.16): ICHIAU1_RS06245 (WP_162050322.1, 463 aa)
  tRNA(Cys) + L-cysteine + ATP = L-cysteinyl-tRNA(Cys) + AMP + diphosphate
- GatA, Asp-tRNAAsn/Glu-tRNAGln amidotransferase A subunit or related amidase (COG0154; EC 6.3.5.7): ICHIAU1_RS03095 (WP_162048752.1, 484 aa)
  L-glutamyl-tRNA(Gln) + L-glutamine + ATP + H2O = L-glutaminyl-tRNA(Gln) + L-glutamate + ADP + phosphate + H(+)
- GatB, Asp-tRNAAsn/Glu-tRNAGln amidotransferase B subunit (COG0064): ICHIAU1_RS03090 (WP_162048753.1, 480 aa)
- GatC, Asp-tRNAAsn/Glu-tRNAGln amidotransferase C subunit (COG0721): ICHIAU1_RS03100 (WP_162048751.1, 97 aa)
- GlyS, Glycyl-tRNA synthetase beta subunit (COG0751; EC 6.1.1.14): ICHIAU1_RS04285 (WP_162050657.1, 699 aa)
  tRNA(Gly) + glycine + ATP = glycyl-tRNA(Gly) + AMP + diphosphate
- GlyQ, Glycyl-tRNA synthetase alpha subunit (COG0752; EC 6.1.1.14): ICHIAU1_RS04290 (WP_162050656.1, 301 aa)
  tRNA(Gly) + glycine + ATP = glycyl-tRNA(Gly) + AMP + diphosphate
- HisS, Histidyl-tRNA synthetase (COG0124; EC 6.1.1.21): ICHIAU1_RS05650 (WP_162050424.1, 438 aa)
  tRNA(His) + L-histidine + ATP = L-histidyl-tRNA(His) + AMP + diphosphate + H(+)
- IleS, Isoleucyl-tRNA synthetase (COG0060; EC 6.1.1.5): ICHIAU1_RS10665 (WP_162050898.1, 948 aa)
  tRNA(Ile) + L-isoleucine + ATP = L-isoleucyl-tRNA(Ile) + AMP + diphosphate
- LeuS, Leucyl-tRNA synthetase (COG0495; EC 6.1.1.4): ICHIAU1_RS04520 (WP_162050617.1, 874 aa)
  tRNA(Leu) + L-leucine + ATP = L-leucyl-tRNA(Leu) + AMP + diphosphate
- LysU, Lysyl-tRNA synthetase (class II) (COG1190; EC 6.1.1.6): ICHIAU1_RS06590 (WP_162050240.1, 504 aa)
  tRNA(Lys) + L-lysine + ATP = L-lysyl-tRNA(Lys) + AMP + diphosphate
- MetG, Methionyl-tRNA synthetase (COG0143; EC 6.1.1.10): ICHIAU1_RS04550 (WP_162050611.1, 709 aa)
  tRNA(Met) + L-methionine + ATP = L-methionyl-tRNA(Met) + AMP + diphosphate
- PheS, Phenylalanyl-tRNA synthetase alpha subunit (COG0016; EC 6.1.1.20): ICHIAU1_RS06140 (WP_162050341.1, 355 aa)
  tRNA(Phe) + L-phenylalanine + ATP = L-phenylalanyl-tRNA(Phe) + AMP + diphosphate + H(+)
- PheT, Phenylalanyl-tRNA synthetase beta subunit (COG0072; EC 6.1.1.20): ICHIAU1_RS06145 (WP_162050340.1, 792 aa)
  tRNA(Phe) + L-phenylalanine + ATP = L-phenylalanyl-tRNA(Phe) + AMP + diphosphate + H(+)
- ProS, Prolyl-tRNA synthetase (COG0442; EC 6.1.1.15): ICHIAU1_RS04760 (WP_162050573.1, 575 aa)
  tRNA(Pro) + L-proline + ATP = L-prolyl-tRNA(Pro) + AMP + diphosphate
- SerS, Seryl-tRNA synthetase (COG0172; EC 6.1.1.11): ICHIAU1_RS00025 (WP_162049300.1, 428 aa)
  (1) tRNA(Ser) + L-serine + ATP = L-seryl-tRNA(Ser) + AMP + diphosphate + H(+). (2) tRNA(Sec) + L-serine + ATP = L-seryl-tRNA(Sec) + AMP + diphosphate + H(+)
- TrpS, Tryptophanyl-tRNA synthetase (COG0180; EC 6.1.1.2): ICHIAU1_RS09295 (WP_162049757.1, 398 aa)
  tRNA(Trp) + L-tryptophan + ATP = L-tryptophyl-tRNA(Trp) + AMP + diphosphate + H(+)
- TyrS, Tyrosyl-tRNA synthetase (COG0162; EC 6.1.1.1): ICHIAU1_RS01275 (WP_174237192.1, 400 aa)
  tRNA(Tyr) + L-tyrosine + ATP = L-tyrosyl-tRNA(Tyr) + AMP + diphosphate + H(+)
- ThrS, Threonyl-tRNA synthetase (COG0441; EC 6.1.1.3): ICHIAU1_RS06120 (WP_162050344.1, 639 aa)
  tRNA(Thr) + L-threonine + ATP = L-threonyl-tRNA(Thr) + AMP + diphosphate + H(+)
- ValS, Valyl-tRNA synthetase (COG0525; EC 6.1.1.9): ICHIAU1_RS00640 (WP_162049186.1, 937 aa)
  tRNA(Val) + L-valine + ATP = L-valyl-tRNA(Val) + AMP + diphosphate
Not found in this genome: AsnS (COG0017), GRS1 (COG0423), LysS (COG1384), SepRS (COG2024)
